Organism: Brassica napus
Source: MapMan bin assignment (PLAZA 5.0)

Pyridoxal kinase (2):
A04p11070, C04p44790

MapMan bin: Coenzyme metabolism > pyridoxalphosphate biosynthesis > salvage biosynthetic pathway
Identifier: 7.7.2
Parent bin: Coenzyme metabolism > pyridoxalphosphate biosynthesis
Child terms with annotated genes: Coenzyme metabolism > pyridoxalphosphate biosynthesis > salvage biosynthetic pathway > pyridoxal kinase (SNO1/SOS4) (2)
